Organism: Ileibacterium valens. Proteins placed by automatic annotation (unreviewed entries).

Sub-pathway: GMP from XMP (L-Gln route)
Step 1 of 1: GMP synthase (glutamine-hydrolyzing) (EC 6.3.5.2). Genes: guaA (BO222_01720, A0A1U7NIL6)
  XMP + L-glutamine + ATP + H2O = GMP + L-glutamate + AMP + diphosphate + 2 H(+) [RHEA:11680]

Pathway: GMP biosynthesis (purine metabolism) in Ileibacterium valens.
